Transport, Outer Membrane Porin in Mycobacterium fortuitum CT6
Subsystem of EMBL GEMs Mycobacterium fortuitum CT6, a genome-scale metabolic model of Mycobacterium fortuitum CT6. It holds 73 reactions and 1 gene.
The model file names no subsystems; reactions are grouped by the subsystem or pathway that their identifiers have in BiGG, VMH, KEGG or MetaCyc, so a group may be only a fragment of its pathway.

reaction | equation | compartment | EC | gene rule | PMID
3PEPTtex: LalaDgluMdap (tripeptide) transport via diffusion (extracellular to periplasm) | L-alanine-D-glutamate-meso-2,6-diaminoheptanedioate [extracellular space] <=> L-alanine-D-glutamate-meso-2,6-diaminoheptanedioate [periplasm] | several | - | - | -
4PEPTtex: LalaDgluMdapDala (pentapeptide) transport via diffusion (extracellular to periplasm) | L-alanine-D-glutamate-meso-2,6-diaminoheptanedioate-D-alanine [extracellular space] <=> L-alanine-D-glutamate-meso-2,6-diaminoheptanedioate-D-alanine [periplasm] | several | - | - | -
ACtex: Acetate transport via diffusion (extracellular to periplasm) | Acetate [extracellular space] <=> Acetate [periplasm] | several | - | WP_071888492.1 | -
AKGtex: Alpha-ketoglutarate transport via diffusion (extracellular to periplasm) | 2-Oxoglutarate [extracellular space] <=> 2-Oxoglutarate [periplasm] | several | - | - | -
ALAtex: L-alanine transport via diffusion (extracellular to periplasm) | L-Alanine [extracellular space] <=> L-Alanine [periplasm] | several | - | - | -
ALLTNtex: Allantoin transport via diffusion (extracellular to periplasm) | Allantoin [extracellular space] <=> Allantoin [periplasm] | several | - | - | -
ANHGMtex: GlcNAc-anhMurNAc transport via diffusion (extracellular to periplasm) | N-Acetyl-D-glucosamine(anhydrous)N-Acetylmuramic acid [extracellular space] <=> N-Acetyl-D-glucosamine(anhydrous)N-Acetylmuramic acid [periplasm] | several | - | - | -
ASO3tex: Arsenite transport via diffusion (extracellular to periplasm) | Arsenite [extracellular space] <=> Arsenite [periplasm] | several | - | - | -
BALAtex: Beta-alanine transport via diffusion (extracellular to periplasm) | Beta-Alanine [extracellular space] <=> Beta-Alanine [periplasm] | several | - | - | -
BUTSO3tex: Butanesulfonate transport via diffusion (extracellular to periplasm) | Butanesulfonate [extracellular space] <=> Butanesulfonate [periplasm] | several | - | WP_071888492.1 | -
BUTtex: Butyrate transport via diffusion (extracellular to periplasm) | Butyrate (n-C4:0) [extracellular space] <=> Butyrate (n-C4:0) [periplasm] | several | - | WP_071888492.1 | -
CA2tex: Calcium (Ca+2) transport via diffusion (extracellular to periplasm) | Calcium [extracellular space] <=> Calcium [periplasm] | several | 3.6.3.8 | WP_071888492.1 | -
CD2tex: Cadmium (Cd+2) transport via diffusion (extracellular to periplasm) | Cadmium [extracellular space] <=> Cadmium [periplasm] | several | - | WP_071888492.1 | -
CLtex: Chloride (Cl-1) transport via diffusion (extracellular to periplasm) | Chloride [extracellular space] <=> Chloride [periplasm] | several | - | WP_071888492.1 | -
CO2tex: CO2 transport via diffusion (extracellular to periplasm) | CO2 [extracellular space] <=> CO2 [periplasm] | several | - | WP_071888492.1 | -
COBALT2tex: Cobalt (Co+2) transport via diffusion (extracellular to periplasm) | Co2+ [extracellular space] <=> Co2+ [periplasm] | several | - | WP_071888492.1 | -
CRNtex: L-carnitine transport via diffusion (extracellular to periplasm) | L-Carnitine [extracellular space] <=> L-Carnitine [periplasm] | several | - | - | -
CU2tex: Copper (Cu+2) transport via diffusion (extracellular to periplasm) | Cu2+ [extracellular space] <=> Cu2+ [periplasm] | several | - | WP_071888492.1 | -
CYStex: L-cysteine transport via diffusion (extracellular to periplasm) | L-Cysteine [extracellular space] <=> L-Cysteine [periplasm] | several | - | - | -
DCAtex: Decanoate transport via diffusion (extracellular to periplasm) | Decanoate (n-C10:0) [extracellular space] <=> Decanoate (n-C10:0) [periplasm] | several | - | - | -
DSERtex: D-serine transport via diffusion (extracellular to periplasm) | D-Serine [extracellular space] <=> D-Serine [periplasm] | several | - | - | -
ETHSO3tex: Ethanesulfonate transport via diffusion (extracellular to periplasm) | Ethanesulfonate [extracellular space] <=> Ethanesulfonate [periplasm] | several | - | WP_071888492.1 | -
ETOHtex: Ethanol transport via diffusion (extracellular to periplasm) | Ethanol [extracellular space] <=> Ethanol [periplasm] | several | - | WP_071888492.1 | -
FE2tex: Iron (II) transport via diffusion (extracellular to periplasm) | Fe2+ [extracellular space] <=> Fe2+ [periplasm] | several | - | WP_071888492.1 | -
FE3tex: Iron (III) transport via diffusion (extracellular to periplasm) | Fe3+ [extracellular space] <=> Fe3+ [periplasm] | several | - | WP_071888492.1 | -
FOAMtex: Formamide transport via diffusion extracellular to periplasm | Formamide [extracellular space] <=> Formamide [periplasm] | several | - | - | -
FORtex: Formate transport via diffusion (extracellular to periplasm) | Formate [extracellular space] <=> Formate [periplasm] | several | - | WP_071888492.1 | -
FRUtex: D-fructose transport via diffusion (extracellular to periplasm) | D-Fructose [extracellular space] <=> D-Fructose [periplasm] | several | - | - | -
GALURtex: D-galacturonate transport via diffusion (extracellular to periplasm) | D-Galacturonate [extracellular space] <=> D-Galacturonate [periplasm] | several | - | WP_071888492.1 | -
GLCtex: Glucose transport via diffusion (extracellular to periplasm) | D-Glucose [extracellular space] <=> D-Glucose [periplasm] | several | - | - | -
GLCURtex: D-glucuronat transport via diffusion (extracellular to periplasm) | D-Glucuronate [extracellular space] <=> D-Glucuronate [periplasm] | several | - | WP_071888492.1 | -
GLYBtex: Glycine betaine transport via diffusion (extracellular to periplasm) | Glycine betaine [extracellular space] <=> Glycine betaine [periplasm] | several | - | - | -
GLYC3Ptex: Glycerol-3-phosphate transport via diffusion (extracellular to periplasm) | Glycerol 3-phosphate [extracellular space] <=> Glycerol 3-phosphate [periplasm] | several | - | - | -
GLYCLTtex: Glycolate transport via diffusion (extracellular to periplasm) | Glycolate [extracellular space] <=> Glycolate [periplasm] | several | - | - | -
GLYCtex: Glycerol transport via diffusion (extracellular to periplasm) | Glycerol [extracellular space] <=> Glycerol [periplasm] | several | - | WP_071888492.1 | -
GLYtex: Glycine transport via diffusion (extracellular to periplasm) | Glycine [extracellular space] <=> Glycine [periplasm] | several | - | - | -
H2Otex: H2O transport via diffusion (extracellular to periplasm) | H2O [extracellular space] <=> H2O [periplasm] | several | - | WP_071888492.1 (can also be spontaneous) | -
H2tex: Hydrogen transport via diffusion (extracellular to periplasm) | H2 [extracellular space] <=> H2 [periplasm] | several | - | WP_071888492.1 | -
HG2tex: Mercury (Hg+2) transport via diffusion (extracellular to periplasm) | Hg2+ [extracellular space] <=> Hg2+ [periplasm] | several | - | - | -
Htex: Proton transport via diffusion (extracellular to periplasm) | H+ [extracellular space] <=> H+ [periplasm] | several | - | WP_071888492.1 | -
HYXNtex: Hypoxanthine transport via diffusion (extracellular to periplasm) | Hypoxanthine [extracellular space] <=> Hypoxanthine [periplasm] | several | - | WP_071888492.1 | -
ILEtex: L-isoleucine transport via diffusion (extracellular to periplasm) | L-Isoleucine [extracellular space] <=> L-Isoleucine [periplasm] | several | - | WP_071888492.1 | -
ISETACtex: Isethionate transport via diffusion (extracellular to periplasm) | Isethionic acid [extracellular space] <=> Isethionic acid [periplasm] | several | - | WP_071888492.1 | -
Ktex: Potassium transport via diffusion (extracellular to periplasm) | Potassium [extracellular space] <=> Potassium [periplasm] | several | - | WP_071888492.1 | -
LEUtex: L-leucine transport via diffusion (extracellular to periplasm) | L-Leucine [extracellular space] <=> L-Leucine [periplasm] | several | - | WP_071888492.1 | -
LYStex: L-lysine transport via diffusion (extracellular to periplasm) | L-Lysine [extracellular space] <=> L-Lysine [periplasm] | several | - | WP_071888492.1 | -
MEOHtex: Methanol transport via diffusion (extracellular to periplasm) | Methanol [extracellular space] <=> Methanol [periplasm] | several | - | WP_071888492.1 | -
MG2tex: Magnesium (Mg+2) transport via diffusion (extracellular to periplasm) | Magnesium [extracellular space] <=> Magnesium [periplasm] | several | - | WP_071888492.1 | -
MNtex: Manganese (Mn+2) transport via diffusion (extracellular to periplasm) | Mn2+ [extracellular space] <=> Mn2+ [periplasm] | several | - | WP_071888492.1 | -
MOBDtex: Molybdate transport via diffusion (extracellular to periplasm) | Molybdate [extracellular space] <=> Molybdate [periplasm] | several | - | WP_071888492.1 | -
MSO3tex: Methanesulfonate transport via diffusion (extracellular to periplasm) | Methanesulfonate [extracellular space] <=> Methanesulfonate [periplasm] | several | - | WP_071888492.1 | -
N2Otex: Nitrious oxide transport via diffusion (extracellular to periplasm) | Nitrous oxide [extracellular space] <=> Nitrous oxide [periplasm] | several | - | - | -
NAtex: Sodium transport via diffusion (extracellular to periplasm) | Sodium [extracellular space] <=> Sodium [periplasm] | several | - | WP_071888492.1 | -
NH4tex: Ammonia transport via diffusion (extracellular to periplasm) | Ammonium [extracellular space] <=> Ammonium [periplasm] | several | - | WP_071888492.1 (can also be spontaneous) | -
NI2tex: Nickel transport via diffusion (extracellular to periplasm) | Nickel [extracellular space] <=> Nickel [periplasm] | several | - | WP_071888492.1 | -
NO2tex: Nitrite transport via diffusion (extracellular to periplasm) | Nitrite [extracellular space] <=> Nitrite [periplasm] | several | - | WP_071888492.1 | -
NO3tex: Nitrate transport via diffusion (extracellular to periplasm) | Nitrate [extracellular space] <=> Nitrate [periplasm] | several | - | WP_071888492.1 | -
NOtex: Nitric oxide transport via diffusion (extracellular to periplasm) | Nitric oxide [extracellular space] <=> Nitric oxide [periplasm] | several | - | - | -
OCTAtex: Octanoate transport via diffusion (extracellular to periplasm) | Octanoate (n-C8:0) [extracellular space] <=> Octanoate (n-C8:0) [periplasm] | several | - | - | -
PItex: Phosphate transport via diffusion (extracellular to periplasm) | Phosphate [extracellular space] <=> Phosphate [periplasm] | several | - | WP_071888492.1 | -
PPAtex: Propionate transport via diffusion | Propionate (n-C3:0) [extracellular space] <=> Propionate (n-C3:0) [periplasm] | several | - | WP_071888492.1 | -
PPTtex: Phosphonate transport via diffusion (extracellular to periplasm) | Phosphonate [extracellular space] <=> Phosphonate [periplasm] | several | - | - | -
PTRCtex: Putrescine transport via diffusion (extracellular to periplasm) | Putrescine [extracellular space] <=> Putrescine [periplasm] | several | - | - | -
PYRtex: Pyruvate transport via diffusion (extracellular to periplasm) | Pyruvate [extracellular space] <=> Pyruvate [periplasm] | several | - | WP_071888492.1 | -
SKMtex: Shikimate transport via diffusion (extracellular to periplasm) | Shikimate [extracellular space] <=> Shikimate [periplasm] | several | - | - | -
SO4tex: Sulfate transport via diffusion (extracellular to periplasm) | Sulfate [extracellular space] <=> Sulfate [periplasm] | several | - | WP_071888492.1 | -
SPMDtex: Spermidine transport via diffusion (extracellular to periplasm) | Spermidine [extracellular space] <=> Spermidine [periplasm] | several | - | - | -
SULFACtex: Sulfoaceate transport via diffusion (extracellular to periplasm) | Sulfoacetate [extracellular space] <=> Sulfoacetate [periplasm] | several | - | WP_071888492.1 | -
TAURtex: Taurine transport via diffusion (extracellular to periplasm) | Taurine [extracellular space] <=> Taurine [periplasm] | several | - | WP_071888492.1 | -
THRtex: L-threonine transport via diffusion (extracellular to periplasm) | L-Threonine [extracellular space] <=> L-Threonine [periplasm] | several | - | - | -
URAtex: Uracil transport via diffusion (extracellular to periplasm) | Uracil [extracellular space] <=> Uracil [periplasm] | several | - | - | -
VALtex: L-valine transport via diffusion (extracellular to periplasm) | L-Valine [extracellular space] <=> L-Valine [periplasm] | several | - | WP_071888492.1 | -
Zn2tex: Zinc (Zn+2) transport via diffusion (extracellular to periplasm) | Zinc [extracellular space] <=> Zinc [periplasm] | several | - | WP_071888492.1 | -